# Monobactam biosynthesis - Eggerthella sp. YY7918
KEGG pathway eyy00261
Organism: Eggerthella sp. YY7918 (Prokaryotes > Bacteria > Actinomycetota > Eggerthella)
Derived from the reference map by orthology, which does not show that the pathway is active here.
Class: Metabolism > Biosynthesis of other secondary metabolites

Monobactams are beta-lactam antibiotics containing a monocyclic beta-lactam nucleus, which is structurally different from penicillin and cephalosporin core structures with another fused ring. This diagram shows biosynthesis of nocardicin A, a naturally occurring monobactam, via the pentapeptide formed by condensation of L-4-hydroxyphenylglycine (L-pHPG), L-arginine and L-serine. Other naturally occurring monobactams are also shown but the biosynthetic pathway is not yet fully characterized. Sulfazecin and other 3-aminomonobactamic acid derivatives are derived from serine or threonine, and tabtoxinine-beta-lactam is a phytotoxin. Aztreonam, a synthetic monobactam originally isolated as SQ 26,180 from Chromobacterium violaceum, is the first clinically used monobactam.

## Reactions
* L-Aspartate => 4-Phospho-L-aspartate. ATP + L-Aspartate <=> ADP + 4-Phospho-L-aspartate (R00480, EC 2.7.2.4). Catalysed by aspartate kinase: LysC (EGYY_05620).
* Pyruvate + L-Aspartate 4-semialdehyde => (2S,4S)-4-Hydroxy-2,3,4,5-tetrahydrodipicolinate. L-Aspartate 4-semialdehyde + Pyruvate <=> (2S,4S)-4-Hydroxy-2,3,4,5-tetrahydrodipicolinate + H2O (R10147, EC 4.3.3.7). Catalysed by 4-hydroxy-tetrahydrodipicolinate synthase: EGYY_09970, DapA (EGYY_14210).
* (2S,4S)-4-Hydroxy-2,3,4,5-tetrahydrodipicolinate => 2,3,4,5-Tetrahydrodipicolinate. 2,3,4,5-Tetrahydrodipicolinate + NAD+ + H2O <=> (2S,4S)-4-Hydroxy-2,3,4,5-tetrahydrodipicolinate + NADH + H+ (R04198, EC 1.17.1.8). Catalysed by 4-hydroxy-tetrahydrodipicolinate reductase: DapB (EGYY_14220).
* (2S,4S)-4-Hydroxy-2,3,4,5-tetrahydrodipicolinate => 2,3,4,5-Tetrahydrodipicolinate. 2,3,4,5-Tetrahydrodipicolinate + NADP+ + H2O <=> (2S,4S)-4-Hydroxy-2,3,4,5-tetrahydrodipicolinate + NADPH + H+ (R04199, EC 1.17.1.8). Catalysed by 4-hydroxy-tetrahydrodipicolinate reductase: DapB.

## Other genes on the map
* Asd (EGYY_05630): aspartate-semialdehyde dehydrogenase [K00133; EC 1.2.1.11]

## Compounds on the reference map, across all species
S-Adenosyl-L-methionine; Pyruvate; L-Aspartate; Sulfate; L-Arginine; L-Serine; L-Tyrosine; L-Threonine; Adenylyl sulfate; L-Aspartate 4-semialdehyde; Isonocardicin A; 3-(4-Hydroxyphenyl)pyruvate; Nocardicin E; Nocardicin A; 4-Phospho-L-aspartate; (S)-4-Hydroxymandelate; 4-Hydroxyphenylglyoxylate; 2,3,4,5-Tetrahydrodipicolinate; N-Acetyl-L-2-amino-6-oxopimelate; L-4-Hydroxyphenylglycine; SQ 26180; Nocardicin C; Isonocardicin C; Nocardicin G; (2S,4S)-4-Hydroxy-2,3,4,5-tetrahydrodipicolinate; C20911; C20912; C20913; C20914; C20915; C20916; Tabtoxin; Tabtoxinine-beta-lactam; Isotabtoxin; Tabtoxinine-delta-lactam; N1-Acetyl-tabtoxinine-beta-lactam; Sulfazecin; MM 42842; 3alpha-Hydroxy-3-aminoacylmonobactamic acid

## Related pathways
* Alanine, aspartate and glutamate metabolism; Glycine, serine and threonine metabolism; Lysine biosynthesis; Phenylalanine, tyrosine and tryptophan biosynthesis
